83262.18 (emmamglass/ProbioticsAndWomensHealth): alpha-Linolenic acid metabolism
Organism: Mycobacteroides immunogenum
6 reactions and 6 genes.
The model file names no subsystems; reactions are grouped by the subsystem or pathway that their identifiers have in BiGG, VMH, KEGG or MetaCyc, so a group may be only a fragment of its pathway.
Gene identifiers with a prefix, such as miz:BAB75_18875, appear to be sequence matches in KEGG and can belong to other species.

reaction | equation | compartment | EC | gene rule | PMID
rxn07689_c: rxn07689 | (+)-7-Isojasmonic acid CoA + Acetyl-CoA <=> 3-Oxo-OPC4-CoA + CoA | cytosol | 2.3.1.16 | miz:BAB75_18875 or miz:BAB75_10050 or miz:BAB75_05340 or miz:BAB75_02415 | -
rxn07681_c: rxn07681 | OPC6-CoA + Acetyl-CoA <=> 3-Oxo-OPC8-CoA + CoA | cytosol | 2.3.1.16 | miz:BAB75_18875 or miz:BAB75_10050 or miz:BAB75_05340 or miz:BAB75_02415 | -
rxn07685_c: rxn07685 | OPC4-CoA + Acetyl-CoA <=> 3-Oxo-OPC6-CoA + CoA | cytosol | 2.3.1.16 | miz:BAB75_18875 or miz:BAB75_10050 or miz:BAB75_05340 or miz:BAB75_02415 | -
rxn07686_c: rxn07686 | FAD + OPC4-CoA <=> trans-2-Enoyl-OPC4-CoA + FADH2 | cytosol | 1.3.3.6 | miz:BAB75_20405 or cdo:CDOO_09020 | -
rxn07678_c: rxn07678 | OPC8-CoA + FAD <=> trans-2-Enoyl-OPC8-CoA + FADH2 | cytosol | 1.3.3.6 | miz:BAB75_20405 or cdo:CDOO_09020 | -
rxn07682_c: rxn07682 | FAD + OPC6-CoA <=> trans-2-Enoyl-OPC6-CoA + FADH2 | cytosol | 1.3.3.6 | miz:BAB75_20405 or cdo:CDOO_09020 | -